IGLV3-27: predicted functional interactions
Reactome functional interaction network. Organism: Homo sapiens.

IGLV3-27 has a predicted functional interaction (classifier score) with FCRL5 (0.95), IGHV1-18 (1.00), IGHV1-24 (0.95), IGHV1-45 (0.94), IGHV1-58 (0.95), IGHV1-69D (0.96), IGHV2-26 (0.95), IGHV3-15 (0.99), IGHV3-20 (0.96), IGHV3-21 (1.00), IGHV3-43 (0.97), IGHV3-49 (0.99), IGHV3-64 (0.93), IGHV3-66 (0.97), IGHV3-72 (0.95), IGHV3-73 (0.96), IGHV3-74 (0.98), IGHV4-28 (0.99), IGHV4-31 (0.98), IGHV4-4 (0.92), IGHV4-61 (0.97), IGHV5-51 (1.00), IGHV6-1 (0.94), IGKV1-13 (0.91), IGKV1-27 (0.99), IGKV1-6 (1.00), IGKV1-8 (0.98), IGKV1-9 (0.99), IGKV1D-17 (0.89), IGKV1D-33 (0.94), IGKV1D-39 (0.98), IGKV1D-43 (0.89), IGKV1D-8 (0.96), IGKV2-24 (0.96), IGKV2-28 (0.98), IGKV2D-29 (0.94), IGKV3D-11 (0.99), IGKV3D-15 (0.98), IGKV6-21 (0.95), IGKV6D-21 (0.90), IGLV3-10 (0.97), IGLV3-9 (0.96), IGLV9-49 (0.95).